L-histidine degradation into L-glutamate in Microvirga tunisiensis

Class: Amino-acid degradation. Proteins placed by automatic annotation (unreviewed entries).

Sub-pathway: N-formimidoyl-L-glutamate from L-histidine
Step 1 of 3: histidine ammonia-lyase (EC 4.3.1.3). Genes: hutH (FS320_23625, A0A5N7MMJ1)
  L-histidine = trans-urocanate + NH4(+) [RHEA:21232]
Step 2 of 3: urocanate hydratase (EC 4.2.1.49). Genes: hutU (FS320_23615, A0A5N7MVH0)
  4-imidazolone-5-propanoate = trans-urocanate + H2O [RHEA:13101]
Step 3 of 3: imidazolonepropionase (EC 3.5.2.7). Genes: hutI (FS320_23630, A0A5N7MNM7)
  4-imidazolone-5-propanoate + H2O = N-formimidoyl-L-glutamate [RHEA:23660]
